Organism: Candidatus Accumulibacter regalis. Proteins placed by automatic annotation (unreviewed entries).

Sub-pathway: (S)-malate from isocitrate
Step 2 of 2: malate synthase (EC 2.3.3.9). Genes: aceB (AW11_00804, A0A011RGV3)
  glyoxylate + acetyl-CoA + H2O = (S)-malate + CoA + H(+) [RHEA:18181]

Pathway: glyoxylate cycle (carbohydrate metabolism) in Candidatus Accumulibacter regalis.
